MapMan bin: RNA processing > RNA modification > thiolation > CTU1-URM1 pathway > CTU1-CTU2 tRNA thiouridylase complex > component CTU2
Species: Olea europaea
Database: MapMan bin assignment (PLAZA 5.0)
Identifier: 16.5.5.1.4.2
Parent bin: RNA processing > RNA modification > thiolation > CTU1-URM1 pathway > CTU1-CTU2 tRNA thiouridylase complex

Genes assigned to this bin (3):
- Oeu008914.1
- Oeu008916.1
- Oeu017944.1
